A KEGG organism pathway
Organism: Shigella dysenteriae 1617 (serotype 1) (Prokaryotes > Bacteria > Enterobacteria > Shigella)
Projected from a reference pathway through KEGG orthologs, so not all of it need apply to this organism.

Genes
Asd1617_00494: Beta-galactosidase [K01190; EC 3.2.1.23]

This pathway is Other glycan degradation - Shigella dysenteriae 1617 (serotype 1).
KEGG pathway sdz00511
Class: Metabolism > Glycan biosynthesis and metabolism
